Organism: Secundilactobacillus paracollinoides. Proteins placed by automatic annotation (unreviewed entries).

Sub-pathway: L-tryptophan from chorismate
Step 2 of 5: anthranilate phosphoribosyltransferase (EC 2.4.2.18). Genes: trpD (AYR63_03390, A0A1B2J240)
  N-(5-phospho-beta-D-ribosyl)anthranilate + diphosphate = 5-phospho-alpha-D-ribose 1-diphosphate + anthranilate [RHEA:11768]
Step 3 of 5: phosphoribosylanthranilate isomerase (EC 5.3.1.24). Genes: trpF (AYR63_03400, A0A1B2IW62)
  N-(5-phospho-beta-D-ribosyl)anthranilate = 1-(2-carboxyphenylamino)-1-deoxy-D-ribulose 5-phosphate [RHEA:21540]
Step 4 of 5: indole-3-glycerol-phosphate synthase (EC 4.1.1.48). Genes: trpC (AYR63_03395, A0A1B2IW63)
  1-(2-carboxyphenylamino)-1-deoxy-D-ribulose 5-phosphate + H(+) = (1S,2R)-1-C-(indol-3-yl)glycerol 3-phosphate + CO2 + H2O [RHEA:23476]
Step 5 of 5: tryptophan synthase (EC 4.2.1.20). Genes: trpA (AYR63_03410, A0A1B2IW29), trpB (AYR63_03405, A0A1B2IW59)
  (1S,2R)-1-C-(indol-3-yl)glycerol 3-phosphate + L-serine = D-glyceraldehyde 3-phosphate + L-tryptophan + H2O [RHEA:10532]

Pathway: L-tryptophan biosynthesis (amino-acid biosynthesis) in Secundilactobacillus paracollinoides.
